Chromatin organisation > post-translational histone modification > histone lysine methylation > class-I histone methyltransferase activities > PRC2 histone methylation complex > associated protein factors > PRC2-VRN-interacting factor (VIN3/VEL)
Oryza brachyantha, MapMan bin assignment (PLAZA 5.0)

Identifier: 12.3.3.2.1.2.2
Parent bin: Chromatin organisation > post-translational histone modification > histone lysine methylation > class-I histone methyltransferase activities > PRC2 histone methylation complex > associated protein factors

Genes assigned to this bin (4):
LOC102719034 OB02G13440 LOC102711758 LOC102715111
